Organism: Carica papaya
Source: PapayaCyc enzyme list, placed on PMN pathways by enzyme name (computationally predicted pathway/genome database)

Reaction steps:
1. an octanoyl-[acp] + a [lipoyl-carrier protein]-L-lysine => a [lipoyl-carrier protein] N6-octanoyl-L-lysine + a soluble [acyl-carrier protein] + H+ (EC 2.3.1.181)
   enzyme: octanoyl transferase, encoded by EVM.TU.SUPERCONTIG_64.28
2. 2 S-adenosyl-L-methionine + a [lipoyl-carrier protein] N6-octanoyl-L-lysine + an [Fe-S] cluster scaffold protein carrying a [4Fe-4S]+2 cluster + 6 H+ + 2 reduced ferredoxin [iron-sulfur] cluster => a [lipoyl-carrier protein]-N6-[(R)-dihydrolipoyl]-L-lysine + 2 5'-deoxyadenosine + 2 L-methionine + an [Fe-S] cluster scaffold protein + 2 S2- + 4 Fe2+ + 2 oxidized ferredoxin [iron-sulfur] cluster (EC 2.8.1.8)
   enzyme: lipoyl synthase, encoded by EVM.TU.SUPERCONTIG_221.10, EVM.TU.SUPERCONTIG_221.14, EVM.TU.SUPERCONTIG_221.9

Genes (4): EVM.TU.SUPERCONTIG_64.28, EVM.TU.SUPERCONTIG_221.10, EVM.TU.SUPERCONTIG_221.14, EVM.TU.SUPERCONTIG_221.9

Pathway name: lipoate biosynthesis and incorporation I

Identifier: PWY0-501
Pathway class: Lipoate Biosynthesis and Salvage
Linked pathways: an octanoyl-[acp] -> palmitate biosynthesis II (bacteria and plants); an octanoyl-[acp] -> palmitate biosynthesis II (bacteria and plants)
Evidence in the reference record: experimental

Summary (from the reference record of this pathway):
In Arabidopsis, elements of the pathway for lipoate biosynthesis appear to be present in both chloroplasts and mitochondria [PMID 12062419]. Lipoate synthase is found in both of these organelles [PMID 9808738, 12062419]. There is also evidence that octanoyl-ACP is produced in spinach [PMID 1988450] and pea [PMID 10671542].
